Organism: Merismopedia glauca CCAP 1448/3. Proteins placed by automatic annotation (unreviewed entries).

Sub-pathway: 5-phospho-alpha-D-ribose 1-diphosphate from D-ribose 5-phosphate (route I)
Step 1 of 1: ribose-phosphate diphosphokinase (EC 2.7.6.1). Genes: prs (C7B64_17555, A0A2T1C077)
  D-ribose 5-phosphate + ATP = 5-phospho-alpha-D-ribose 1-diphosphate + AMP + H(+) [RHEA:15609]

Pathway: 5-phospho-alpha-D-ribose 1-diphosphate biosynthesis (metabolic intermediate biosynthesis) in Merismopedia glauca CCAP 1448/3.
